Organism: Mus musculus (translated from human by orthology)
Evidence: text mining, prediction, high-throughput screens or automatic expansion of pathway diagrams; not curated as such by hand

Text-mined or predicted regulation:
- E2f4 (Transcription factor E2F4) regulates transcription of [this gene product] [ARACNe-GTEx, PAZAR, DoRothEA confidence D; PMID 21247883]
- Fos (Protein c-Fos) regulates transcription of [this gene product] [ENCODE-proximal, PAZAR, DoRothEA confidence D; PMID 20139302]
- Gata2 (Endothelial transcription factor GATA-2) regulates transcription of [this gene product] [PAZAR, DoRothEA confidence D; PMID 21808000]
- Transcription factors without a cited paper, each regulates transcription of [this gene product]: Bhlhe22, Cebpz, Foxk2, Glyr1, Ikzf1, Lyl1, Meis2, Mynn, Nr2c2, Prdm1, Rfx1, Sox10, Sox6, Usf2, Zc3h8, Znf750 [ReMap, DoRothEA confidence D]; Cebpa, Ctcf, E2f1, Egr1, Esr1, Ets1, Foxa1, Gata3, Spi1, Tfap2c [PAZAR, DoRothEA confidence D]; E2f6, Max, Sp1 [ENCODE-proximal]; Hnf4a, Mitf, Stat1 [PAZAR, ReMap, DoRothEA confidence B]; Mxi1 [ARACNe-GTEx, ReMap, DoRothEA confidence C]; Nfya [ARACNe-GTEx, ENCODE-proximal, ReMap, DoRothEA confidence C]; Nfyb, Sp2 [ENCODE-proximal, ReMap, DoRothEA confidence D]

Target: Ak2
Identifier: Q9WTP6
Protein name: Adenylate kinase 2, mitochondrial